Lipoprotein biosynthesis (signal peptide cleavage) in Croceitalea dokdonensis DOKDO 023

Class: Protein modification. Proteins placed by automatic annotation (unreviewed entries).

Other members. Genes: lspA (I595_1405, A0A0P7A7Z8)
